Monobactam biosynthesis - Seohaeicola sp. tig00000074
KEGG pathway seoh00261
Organism: Seohaeicola sp. tig00000074 (Prokaryotes > Bacteria > Alphaproteobacteria > Seohaeicola)
Projected from a reference pathway through KEGG orthologs, so not all of it need apply to this organism.
Only part of this genome's gene assignments is listed here.
Class: Metabolism > Biosynthesis of other secondary metabolites

## Reactions
  L-Aspartate => 4-Phospho-L-aspartate. ATP + L-Aspartate <=> ADP + 4-Phospho-L-aspartate (R00480, EC 2.7.2.4). Catalysed by aspartate kinase: ACMUJL_19530.
  (2S,4S)-4-Hydroxy-2,3,4,5-tetrahydrodipicolinate => 2,3,4,5-Tetrahydrodipicolinate. 2,3,4,5-Tetrahydrodipicolinate + NAD+ + H2O <=> (2S,4S)-4-Hydroxy-2,3,4,5-tetrahydrodipicolinate + NADH + H+ (R04198, EC 1.17.1.8). Catalysed by 4-hydroxy-tetrahydrodipicolinate reductase: dapB (ACMUJL_13400).
  (2S,4S)-4-Hydroxy-2,3,4,5-tetrahydrodipicolinate => 2,3,4,5-Tetrahydrodipicolinate. 2,3,4,5-Tetrahydrodipicolinate + NADP+ + H2O <=> (2S,4S)-4-Hydroxy-2,3,4,5-tetrahydrodipicolinate + NADPH + H+ (R04199, EC 1.17.1.8). Catalysed by 4-hydroxy-tetrahydrodipicolinate reductase: dapB.
